GMP biosynthesis in Mycolicibacterium brumae

Class: Purine metabolism. Proteins placed by automatic annotation (unreviewed entries).

Sub-pathway: GMP from XMP (L-Gln route)
Step 1 of 1: GMP synthase (glutamine-hydrolyzing) (EC 6.3.5.2). Genes: guaA (CQY22_009290, A0A2G5PB59)
  XMP + L-glutamine + ATP + H2O = GMP + L-glutamate + AMP + diphosphate + 2 H(+) [RHEA:11680]
